Riboflavin biosynthesis in Moraxella cuniculi DSM 21768

Class: Cofactor biosynthesis. Proteins placed by automatic annotation (unreviewed entries).

Sub-pathway: 2-hydroxy-3-oxobutyl phosphate from D-ribulose 5-phosphate
Step 1 of 1: 3,4-dihydroxy-2-butanone-4-phosphate synthase (EC 4.1.99.12). Genes: ribB (SAMN02745664_102144, A0A1N7DVH7)
  D-ribulose 5-phosphate = (2S)-2-hydroxy-3-oxobutyl phosphate + formate + H(+) [RHEA:18457]

Sub-pathway: 5-amino-6-(D-ribitylamino)uracil from GTP
Step 1 of 4: GTP cyclohydrolase II (EC 3.5.4.25). Genes: ribA (SAMN02745664_103117, A0A1N7E5Y9)
  GTP + 4 H2O = 2,5-diamino-6-hydroxy-4-(5-phosphoribosylamino)-pyrimidine + formate + 2 phosphate + 3 H(+) [RHEA:23704]
Step 2 of 4: diaminohydroxyphosphoribosylaminopyrimidine deaminase (EC 3.5.4.26); 5-amino-6-(5-phosphoribosylamino)uracil reductase (EC 1.1.1.193). Genes: SAMN02745664_102153 (A0A1N7DVK4)
  2,5-diamino-6-hydroxy-4-(5-phosphoribosylamino)-pyrimidine + H2O + H(+) = 5-amino-6-(5-phospho-D-ribosylamino)uracil + NH4(+) [RHEA:21868]
  5-amino-6-(5-phospho-D-ribitylamino)uracil + NADP(+) = 5-amino-6-(5-phospho-D-ribosylamino)uracil + NADPH + H(+) [RHEA:17845]

Sub-pathway: riboflavin from 2-hydroxy-3-oxobutyl phosphate and 5-amino-6-(D-ribitylamino)uracil
Step 1 of 2: 6,7-dimethyl-8-ribityllumazine synthase (EC 2.5.1.78). Genes: ribH (SAMN02745664_11154, A0A1N7FAL6)
  (2S)-2-hydroxy-3-oxobutyl phosphate + 5-amino-6-(D-ribitylamino)uracil = 6,7-dimethyl-8-(1-D-ribityl)lumazine + phosphate + 2 H2O + H(+) [RHEA:26152]
